Polypeptide chain elongation in Gordonia spumicola

Class: Protein biosynthesis. Proteins placed by automatic annotation (unreviewed entries).

Other members. Genes: efp (nbrc107696_31530, A0A7I9VBM8)
